A KEGG organism pathway
Organism: Candidatus Desulfobacillus denitrificans (Prokaryotes > Bacteria > Betaproteobacteria > Desulfobacillus)
Derived from the reference map by orthology, which does not show that the pathway is active here.

## Reactions
Geranoyl-CoA => 3-(4-Methylpent-3-en-1-yl)pent-2-enedioyl-CoA. ATP + Geranoyl-CoA + HCO3- <=> ADP + Orthophosphate + 3-(4-Methylpent-3-en-1-yl)pent-2-enedioyl-CoA (R03494, EC 6.4.1.5). Catalysed by geranyl-CoA carboxylase alpha subunit: DSYM_01630; geranyl-CoA carboxylase beta subunit: DSYM_01610.
3-Hydroxy-3-(4-methylpent-3-en-1-yl)glutaryl-CoA => 7-Methyl-3-oxo-6-octenoyl-CoA. 3-Hydroxy-3-(4-methylpent-3-en-1-yl)glutaryl-CoA <=> 7-Methyl-3-oxo-6-octenoyl-CoA + Acetate (R08090, EC 4.1.3.4). Catalysed by hydroxymethylglutaryl-CoA lyase: DSYM_29370.
7-Methyl-3-oxo-6-octenoyl-CoA => 5-Methylhex-4-enoyl-CoA. 7-Methyl-3-oxo-6-octenoyl-CoA + CoA <=> 5-Methylhex-4-enoyl-CoA + Acetyl-CoA (R08091, EC 2.3.1.16). Catalysed by acetyl-CoA acyltransferase: DSYM_16380, DSYM_23740.
(2E)-5-Methylhexa-2,4-dienoyl-CoA => 3-Hydroxy-5-methylhex-4-enoyl-CoA. (2E)-5-Methylhexa-2,4-dienoyl-CoA + H2O <=> 3-Hydroxy-5-methylhex-4-enoyl-CoA (R08093, EC 4.2.1.17). Catalysed by enoyl-CoA hydratase: DSYM_05880; 3-hydroxyacyl-CoA dehydrogenase / enoyl-CoA hydratase / 3-hydroxybutyryl-CoA epimerase: DSYM_26110, DSYM_01900.
3-Hydroxy-5-methylhex-4-enoyl-CoA => 5-Methyl-3-oxo-4-hexenoyl-CoA. 3-Hydroxy-5-methylhex-4-enoyl-CoA + NAD+ <=> 5-Methyl-3-oxo-4-hexenoyl-CoA + NADH + H+ (R08094, EC 1.1.1.35). Catalysed by 3-hydroxyacyl-CoA dehydrogenase / enoyl-CoA hydratase / 3-hydroxybutyryl-CoA epimerase: DSYM_26110, DSYM_01900.
5-Methyl-3-oxo-4-hexenoyl-CoA => 3-Methylcrotonyl-CoA. 5-Methyl-3-oxo-4-hexenoyl-CoA + CoA <=> 3-Methylcrotonyl-CoA + Acetyl-CoA (R08095, EC 2.3.1.16). Catalysed by acetyl-CoA acyltransferase: DSYM_16380, DSYM_23740.
cis-2-Methyl-5-isopropylhexa-2,5-dienoyl-CoA => 3-Hydroxy-2,6-dimethyl-5-methylene-heptanoyl-CoA. cis-2-Methyl-5-isopropylhexa-2,5-dienoyl-CoA + H2O <=> 3-Hydroxy-2,6-dimethyl-5-methylene-heptanoyl-CoA (R06411, EC 4.2.1.17). Catalysed by enoyl-CoA hydratase: DSYM_05880; 3-hydroxyacyl-CoA dehydrogenase / enoyl-CoA hydratase / 3-hydroxybutyryl-CoA epimerase: DSYM_26110, DSYM_01900.
trans-2-Methyl-5-isopropylhexa-2,5-dienoyl-CoA => 3-Hydroxy-2,6-dimethyl-5-methylene-heptanoyl-CoA. trans-2-Methyl-5-isopropylhexa-2,5-dienoyl-CoA + H2O <=> 3-Hydroxy-2,6-dimethyl-5-methylene-heptanoyl-CoA (R06412, EC 4.2.1.17). Catalysed by enoyl-CoA hydratase: DSYM_05880; 3-hydroxyacyl-CoA dehydrogenase / enoyl-CoA hydratase / 3-hydroxybutyryl-CoA epimerase: DSYM_26110, DSYM_01900.
Links (R)-(+)-Citronellal and Citronellate. (R)-(+)-Citronellal + NAD+ + H2O <=> Citronellate + NADH + H+ (R08087, EC 1.2.1.-). Catalysed by citronellol/citronellal dehydrogenase: DSYM_01600.
Citronellyl-CoA => Geranoyl-CoA. Citronellyl-CoA + Acceptor <=> Geranoyl-CoA + Reduced acceptor (R08089, EC 1.3.99.-). Catalysed by citronellyl-CoA dehydrogenase: DSYM_01620.
Links (S)-(-)-Citronellal and Citronellate. (S)-(-)-Citronellal + NAD+ + H2O <=> Citronellate + NADH + H+ (R08096, EC 1.2.1.-). Catalysed by citronellol/citronellal dehydrogenase: DSYM_01600.
Links beta-Citronellol and (R)-(+)-Citronellal. beta-Citronellol + NAD+ <=> (R)-(+)-Citronellal + NADH + H+ (R10125, EC 1.1.1.-). Catalysed by citronellol/citronellal dehydrogenase: DSYM_01600.
Links (-)-Citronellol and (S)-(-)-Citronellal. (-)-Citronellol + NAD+ <=> (S)-(-)-Citronellal + NADH + H+ (R10126, EC 1.1.1.-). Catalysed by citronellol/citronellal dehydrogenase: DSYM_01600.

The pathway described above: Pinene, camphor and geraniol degradation - Candidatus Desulfobacillus denitrificans
KEGG pathway ddz00907
Class: Metabolism > Metabolism of terpenoids and polyketides
